One subsystem of Path2Models BMID000000141329, a genome-scale metabolic model of Nectria haematococca (strain 77-13-4 / ATCC MYA-4622 / FGSC 9596 / MPVI): 5 reactions and 9 genes.
The model assigns no subsystems; reactions are grouped by the KEGG pathway of their KEGG reaction, so a group may be only a fragment of its pathway. Arrows are two-way because the pipeline did not curate directions.

reaction | equation | compartment | EC | gene rule | PMID
(S)-3-Hydroxybutanoyl-CoA hydro-lyase | H2O + crotonoyl-CoA(4-) ⇌ (S)-3-hydroxybutanoyl-CoA(4-) | intracellular | 4.2.1.-, 4.2.1.116, 4.2.1.17, 4.2.1.55 | NECHADRAFT_104181 | -
(S)-3-Hydroxybutanoyl-CoA:NADP+ oxidoreductase | H(+) + acetoacetyl-CoA(4-) + NADPH ⇌ (S)-3-hydroxybutanoyl-CoA(4-) + NADP(+) | intracellular | 1.1.1.157, 1.1.1.35 | NECHADRAFT_71868 | -
Acetyl-CoA:acetyl-CoA C-acetyltransferase | CoA + acetoacetyl-CoA(4-) ⇌ 2 acetyl-CoA(4-) | intracellular | 2.3.1.16, 2.3.1.9 | NECHADRAFT_75529 or NECHADRAFT_90963 | -
Catechol:oxygen 1,2-oxidoreductase(decyclizing) | 2 H(+) + cis,cis-muconate ⇌ catechol + dioxygen | intracellular | 1.13.11.1 | NECHADRAFT_53630 or NECHADRAFT_87543 | -
4-Carboxymuconolactone carboxy-lyase | H(+) + 2-(carboxylatomethyl)-5-oxo-2,5-dihydro-2-furoate(2-) ⇌ CO(2) + 5-oxo-4,5-dihydro-2-furylacetate | intracellular | 4.1.1.44 | NECHADRAFT_52308 or NECHADRAFT_80894 or NECHADRAFT_86291 | -

Subsystem: Benzoate degradation